Organism: Petunia axillaris
Source: PlantRegMap
Method: promoter scan with the factor's binding motif, no further support

Genes with the motif in their promoter (683):
Peaxi162Scf00166t00131, Peaxi162Scf00519g00047, Peaxi162Scf00177t00031, Peaxi162Scf00011g00933, Peaxi162Scf00012t00281, Peaxi162Scf00129g00092, Peaxi162Scf00959t00042, Peaxi162Scf00287t00121, Peaxi162Scf01122g00017, Peaxi162Scf00628g00514, Peaxi162Scf01082t00031, Peaxi162Scf00261t00151, Peaxi162Scf00660t00033, Peaxi162Scf00557t00011, Peaxi162Scf00000t00711, Peaxi162Scf00211t00021, Peaxi162Scf00039g00045, Peaxi162Scf00689g00420, Peaxi162Scf03304t00002, Peaxi162Scf00049t00131, Peaxi162Scf00455t00121, Peaxi162Scf00076g00421, Peaxi162Scf00415g00079, Peaxi162Scf00004t00391, Peaxi162Scf00722g00210,
Peaxi162Scf00944g00117, Peaxi162Scf00665g00146, Peaxi162Scf00029g03211, Peaxi162Scf00734t00031, Peaxi162Scf00701t00011, Peaxi162Scf12724t00001, Peaxi162Scf00795t00011, Peaxi162Scf00025t00061, Peaxi162Scf00680t00042, Peaxi162Scf00247g00049, Peaxi162Scf02260t00001, Peaxi162Scf00194g00818, Peaxi162Scf00050t00211, Peaxi162Scf00573g00058, Peaxi162Scf00222g00234, Peaxi162Scf00148g00154, Peaxi162Scf00091t00181, Peaxi162Scf00092g00414, Peaxi162Scf00719g00312, Peaxi162Scf02133t00002, Peaxi162Scf00447g00074, Peaxi162Scf00959t00043, Peaxi162Scf00181t00032, Peaxi162Scf00006g00371, Peaxi162Scf00060t00151,
Peaxi162Scf00064g01327, Peaxi162Scf00569g00417, Peaxi162Scf00176t00141, Peaxi162Scf00422t00021, Peaxi162Scf00349t00061, Peaxi162Scf00471g00810, Peaxi162Scf00528t00051, Peaxi162Scf00053t00261, Peaxi162Scf00036g01624, Peaxi162Scf01052t00012, Peaxi162Scf00216t00011, Peaxi162Scf00399t00082, Peaxi162Scf00003g02337, Peaxi162Scf00175g00089, Peaxi162Scf01157t00031, Peaxi162Scf00094t00091, Peaxi162Scf00481g00052, Peaxi162Scf01022t00021, Peaxi162Scf00310g00822, Peaxi162Scf01208t00012, Peaxi162Scf00091t00111, Peaxi162Scf00397g00033, Peaxi162Scf00186g01211, Peaxi162Scf00499t00072, Peaxi162Scf00110t00182,
Peaxi162Scf00285g00927, Peaxi162Scf00583t00041, Peaxi162Scf00821g00314, Peaxi162Scf00098t00081, Peaxi162Scf00888t00051, Peaxi162Scf01068t00031, Peaxi162Scf00009g00047, Peaxi162Scf00065g01120, Peaxi162Scf00095g00526, Peaxi162Scf00006g00349, Peaxi162Scf00380g00814, Peaxi162Scf00112t00032, Peaxi162Scf00399t00052, Peaxi162Scf00316t00092, Peaxi162Scf00384t00002, Peaxi162Scf00344t00151, Peaxi162Scf00612g00019, Peaxi162Scf00553t00021, Peaxi162Scf00262t00141, Peaxi162Scf00785t00031, Peaxi162Scf01294g00037, Peaxi162Scf00213g01618, Peaxi162Scf00008g03610, Peaxi162Scf00994t00011, Peaxi162Scf00230t00111,
Peaxi162Scf00016g00737, Peaxi162Scf01111g00112, Peaxi162Scf00266t00101, Peaxi162Scf01161g00121, Peaxi162Scf00953t00051, Peaxi162Scf00067t00042, Peaxi162Scf00385g01219, Peaxi162Scf00238t00041, Peaxi162Scf00000t00281, Peaxi162Scf00099t00121, Peaxi162Scf00604g00005, Peaxi162Scf00365g00021, Peaxi162Scf00109t00001, Peaxi162Scf00331g00310, Peaxi162Scf00241g00032, Peaxi162Scf01069g00214, Peaxi162Scf00098t00011, Peaxi162Scf00741t00021, Peaxi162Scf00188g00083, Peaxi162Scf00252g00056, Peaxi162Scf00894g00027, Peaxi162Scf00386t00041, Peaxi162Scf00029t00121, Peaxi162Scf00520t00061, Peaxi162Scf00157g00039,
Peaxi162Scf00049t00021, Peaxi162Scf00793t00011, Peaxi162Scf00763g00232, Peaxi162Scf00343t00031, Peaxi162Scf00008t00451, Peaxi162Scf00299g00844, Peaxi162Scf00408g00226, Peaxi162Scf00532t00021, Peaxi162Scf00316t00101, Peaxi162Scf00097t00041, Peaxi162Scf00045g00131, Peaxi162Scf00421g00525, Peaxi162Scf00314g00625, Peaxi162Scf00458g00116, Peaxi162Scf00160g01745, Peaxi162Scf00288g00513, Peaxi162Scf00146t00051, Peaxi162Scf00662t00041, Peaxi162Scf00069g00143, Peaxi162Scf00091g00013, Peaxi162Scf00680t00051, Peaxi162Scf00955g00034, Peaxi162Scf00359t00061, Peaxi162Scf01004t00011, Peaxi162Scf00038g01528,
Peaxi162Scf00611g00002, Peaxi162Scf00901t00001, Peaxi162Scf02980g00003, Peaxi162Scf00436g00024, Peaxi162Scf00122g02315, Peaxi162Scf01026g00025, Peaxi162Scf00000t00182, Peaxi162Scf00376g00043, Peaxi162Scf00477t00041, Peaxi162Scf00585t00011, Peaxi162Scf00792t00001, Peaxi162Scf00016t00292, Peaxi162Scf00147g00083, Peaxi162Scf00285g00928, Peaxi162Scf00254g00617, Peaxi162Scf00070t00001, Peaxi162Scf00576g00052, Peaxi162Scf00101t00001, Peaxi162Scf00485g00412, Peaxi162Scf00734g00059, Peaxi162Scf00076g00115, Peaxi162Scf01265t00021, Peaxi162Scf00660t00021, Peaxi162Scf00450g00212, Peaxi162Scf00154g00123,
Peaxi162Scf00372t00021, Peaxi162Scf00582t00061, Peaxi162Scf00332g00334, Peaxi162Scf00005t00451, Peaxi162Scf01328t00021, Peaxi162Scf00129g00525, Peaxi162Scf01405t00011, Peaxi162Scf00294t00131, Peaxi162Scf00411t00001, Peaxi162Scf00538g00035, Peaxi162Scf00323t00011, Peaxi162Scf00922g00316, Peaxi162Scf00021t00261, Peaxi162Scf00284g01038, Peaxi162Scf00316t00091, Peaxi162Scf00188t00021, Peaxi162Scf00043t00101, Peaxi162Scf00214t00071, Peaxi162Scf00125t00051, Peaxi162Scf00081g00113, Peaxi162Scf00431g00411, Peaxi162Scf00090t00151, Peaxi162Scf00290t00101, Peaxi162Scf00021g00238, Peaxi162Scf00010g02017,
Peaxi162Scf00420g00642, Peaxi162Scf00041g00209, Peaxi162Scf00954t00032, Peaxi162Scf00000t00661, Peaxi162Scf00240t00121, Peaxi162Scf00010t00111, Peaxi162Scf00265g00013, Peaxi162Scf00054t00051, Peaxi162Scf00465t00091, Peaxi162Scf00319g00015, Peaxi162Scf00578g00055, Peaxi162Scf00344g01510, Peaxi162Scf01090g00121, Peaxi162Scf01056g00251, Peaxi162Scf00024g02230, Peaxi162Scf00105g00511, Peaxi162Scf00153g01323, Peaxi162Scf00596g00075, Peaxi162Scf01100g00118, Peaxi162Scf00984g00021, Peaxi162Scf00001g03323, Peaxi162Scf00027t00111, Peaxi162Scf00554t00093, Peaxi162Scf02148t00022, Peaxi162Scf00181g00073,
Peaxi162Scf00286g00547, Peaxi162Scf00037g00636, Peaxi162Scf00018t00221, Peaxi162Scf00000t00161, Peaxi162Scf00053t00201, Peaxi162Scf00008g04910, Peaxi162Scf00187t00031, Peaxi162Scf00000t00511, Peaxi162Scf00955t00031, Peaxi162Scf53700t00001, Peaxi162Scf00207g01618, Peaxi162Scf00194g00937, Peaxi162Scf00369t00021, Peaxi162Scf65753g00005, Peaxi162Scf00336t00091, Peaxi162Scf00332t00002, Peaxi162Scf00066t00031, Peaxi162Scf00357g00734, Peaxi162Scf00203t00042, Peaxi162Scf00009t00171, Peaxi162Scf00390t00061, Peaxi162Scf00017g03040, Peaxi162Scf01421g00012, Peaxi162Scf00695g00054, Peaxi162Scf00797t00071,
Peaxi162Scf00499g00002, Peaxi162Scf00024g01820, Peaxi162Scf00240t00061, Peaxi162Scf00326t00081, Peaxi162Scf00750t00011, Peaxi162Scf00155g00315, Peaxi162Scf00192g01213, Peaxi162Scf00330t00101, Peaxi162Scf01550g00012, Peaxi162Scf00165t00051, Peaxi162Scf00339t00051, Peaxi162Scf00527g00017, Peaxi162Scf00718t00041, Peaxi162Scf00096g00821, Peaxi162Scf00803g00412, Peaxi162Scf00347g00524, Peaxi162Scf00192g00832, Peaxi162Scf00423g00074, Peaxi162Scf00111g00230, Peaxi162Scf00015g00219, Peaxi162Scf00003g01015, Peaxi162Scf00690g00214, Peaxi162Scf00033t00112, Peaxi162Scf00412t00071, Peaxi162Scf00005g00359,
Peaxi162Scf00399t00081, Peaxi162Scf00532t00011, Peaxi162Scf00381t00031, Peaxi162Scf00009t00321, Peaxi162Scf00128g00824, Peaxi162Scf01073g00115, Peaxi162Scf00106t00201, Peaxi162Scf00006t00471, Peaxi162Scf00129g00435, Peaxi162Scf00033t00111, Peaxi162Scf00185g00310, Peaxi162Scf00060t00161, Peaxi162Scf00302g00133, Peaxi162Scf00579t00021, Peaxi162Scf00531g00049, Peaxi162Scf00553t00031, Peaxi162Scf00442g00014, Peaxi162Scf00362g01047, Peaxi162Scf00009t00401, Peaxi162Scf00000t00611, Peaxi162Scf01052t00001, Peaxi162Scf00642t00011, Peaxi162Scf00362g00720, Peaxi162Scf00128g00447, Peaxi162Scf00964g00003,
Peaxi162Scf00005g00006, Peaxi162Scf00368t00031, Peaxi162Scf00358t00021, Peaxi162Scf00025t00081, Peaxi162Scf00125g00227, Peaxi162Scf00084t00081, Peaxi162Scf00369t00051, Peaxi162Scf00147t00151, Peaxi162Scf00596t00012, Peaxi162Scf00015t00301, Peaxi162Scf01167g00016, Peaxi162Scf00063t00011, Peaxi162Scf00153t00081, Peaxi162Scf00071t00241, Peaxi162Scf00193t00011, Peaxi162Scf00628t00031, Peaxi162Scf00480g00058, Peaxi162Scf01169t00021, Peaxi162Scf00078t00241, Peaxi162Scf00274g00627, Peaxi162Scf00420g00065, Peaxi162Scf00017g03268, Peaxi162Scf00033t00221, Peaxi162Scf00135g00313, Peaxi162Scf00192g00046,
Peaxi162Scf00018t00022, Peaxi162Scf00000g00752, Peaxi162Scf00024t00031, Peaxi162Scf01227g00036, Peaxi162Scf01238t00001, Peaxi162Scf00336t00011, Peaxi162Scf00718g00014, Peaxi162Scf00201g00034, Peaxi162Scf01056g00016, Peaxi162Scf00073t00221, Peaxi162Scf00028g00054, Peaxi162Scf00289t00042, Peaxi162Scf00203t00043, Peaxi162Scf00149g00055, Peaxi162Scf00040g03017, Peaxi162Scf00521g00513, Peaxi162Scf00580g00420, Peaxi162Scf00048t00041, Peaxi162Scf00404t00041, Peaxi162Scf29894t00002, Peaxi162Scf00377g00830, Peaxi162Scf00023t00051, Peaxi162Scf00021g00620, Peaxi162Scf00018g00064, Peaxi162Scf01097g00039,
Peaxi162Scf00001t00501, Peaxi162Scf01052g10014, Peaxi162Scf00046g02619, Peaxi162Scf00053g02116, Peaxi162Scf00289t00021, Peaxi162Scf00163t00072, Peaxi162Scf00738g00032, Peaxi162Scf00760g00214, Peaxi162Scf00753g00334, Peaxi162Scf00959g00313, Peaxi162Scf00984g00263, Peaxi162Scf00206t00151, Peaxi162Scf00135g00013, Peaxi162Scf00529t00081, Peaxi162Scf00893t00001, Peaxi162Scf00097t00071, Peaxi162Scf01635g00001, Peaxi162Scf00361t00011, Peaxi162Scf00288t00051, Peaxi162Scf00168g00719, Peaxi162Scf00518g00437, Peaxi162Scf00530g00221, Peaxi162Scf00003g02441, Peaxi162Scf00991t00031, Peaxi162Scf00020g02344,
Peaxi162Scf00258g00519, Peaxi162Scf00237t00221, Peaxi162Scf00313g00031, Peaxi162Scf00009g00524, Peaxi162Scf01357t00002, Peaxi162Scf00228g00333, Peaxi162Scf00970t00001, Peaxi162Scf00002t00361, Peaxi162Scf00615g00312, Peaxi162Scf00254g00619, Peaxi162Scf00152g00004, Peaxi162Scf00501t00051, Peaxi162Scf00433g00067, Peaxi162Scf00685g00413, Peaxi162Scf00420g00513, Peaxi162Scf00818t00051, Peaxi162Scf00059g00215, Peaxi162Scf00247t00021, Peaxi162Scf00321g00216, Peaxi162Scf00033t00291, Peaxi162Scf00003g00181, Peaxi162Scf00384t00001, Peaxi162Scf00216g00115, Peaxi162Scf00180g00130, Peaxi162Scf00548g00314,
Peaxi162Scf00991g00210, Peaxi162Scf00223t00021, Peaxi162Scf01163t00001, Peaxi162Scf00332g00332, Peaxi162Scf00225g00087, Peaxi162Scf00005t00251, Peaxi162Scf00191t00072, Peaxi162Scf00038g02531, Peaxi162Scf00091t00041, Peaxi162Scf00219g00019, Peaxi162Scf00519t00031, Peaxi162Scf00014t00221, Peaxi162Scf00001t00553, Peaxi162Scf00250g00037, Peaxi162Scf01294g00115, Peaxi162Scf00229t00051, Peaxi162Scf00068t00231, Peaxi162Scf00000t00051, Peaxi162Scf00699t00041, Peaxi162Scf00580g00012, Peaxi162Scf00708g00211, Peaxi162Scf00009g00051, Peaxi162Scf00411g00310, Peaxi162Scf00045g00323, Peaxi162Scf00607g00054,
Peaxi162Scf00587g00410, Peaxi162Scf00035t00311, Peaxi162Scf00159g00824, Peaxi162Scf01719t00001, Peaxi162Scf00777g00036, Peaxi162Scf00118g02017, Peaxi162Scf00211t00001, Peaxi162Scf00007g01730, Peaxi162Scf00469g00412, Peaxi162Scf00192g00414, Peaxi162Scf00780t00082, Peaxi162Scf01725g00006, Peaxi162Scf00300t00061, Peaxi162Scf00360t00011, Peaxi162Scf00057t00182, Peaxi162Scf00081g02735, Peaxi162Scf00530g00002, Peaxi162Scf00402g00110, Peaxi162Scf00301t00131, Peaxi162Scf00340g00315, Peaxi162Scf00894t00022, Peaxi162Scf00030t00071, Peaxi162Scf00160g00916, Peaxi162Scf00732g10014, Peaxi162Scf00038g01031,
Peaxi162Scf00295g00116, Peaxi162Scf00448t00011, Peaxi162Scf00000t00451, Peaxi162Scf00833g00411, Peaxi162Scf00015g00310, Peaxi162Scf00381t00081, Peaxi162Scf00238t00081, Peaxi162Scf00010t00251, Peaxi162Scf00043t00131, Peaxi162Scf00223t00091, Peaxi162Scf00378t00081, Peaxi162Scf00047g01619, Peaxi162Scf00317g00023, Peaxi162Scf00007g00120, Peaxi162Scf00212t00101, Peaxi162Scf00330t00042, Peaxi162Scf00233t00051, Peaxi162Scf00351g00816, Peaxi162Scf00654t00061, Peaxi162Scf00000t00181, Peaxi162Scf00994t00021, Peaxi162Scf00182g00086, Peaxi162Scf01312g00016, Peaxi162Scf00057t00061, Peaxi162Scf00571t00051,
Peaxi162Scf00100g01525, Peaxi162Scf00188g00916, Peaxi162Scf00205t00041, Peaxi162Scf00055t00211, Peaxi162Scf00047g02240, Peaxi162Scf00448t00041, Peaxi162Scf00057t00041, Peaxi162Scf00745g00012, Peaxi162Scf00641g00815, Peaxi162Scf00195g00118, Peaxi162Scf00227t00011, Peaxi162Scf00609t00051, Peaxi162Scf00568t00041, Peaxi162Scf00632t00042, Peaxi162Scf01112g00017, Peaxi162Scf00008t00481, Peaxi162Scf00334g00210, Peaxi162Scf00078g01013, Peaxi162Scf00047g02325, Peaxi162Scf00035t00261, Peaxi162Scf00999t00011, Peaxi162Scf00306t00042, Peaxi162Scf00984g00214, Peaxi162Scf00822g00007, Peaxi162Scf00780t00062,
Peaxi162Scf00102g01743, Peaxi162Scf00681g00440, Peaxi162Scf00044t00191, Peaxi162Scf00282g00417, Peaxi162Scf00842t00031, Peaxi162Scf00739g00212, Peaxi162Scf00418t00001, Peaxi162Scf00027t00261, Peaxi162Scf00291g00015, Peaxi162Scf00265t00041, Peaxi162Scf00035t00212, Peaxi162Scf00145t00171, Peaxi162Scf00037g01125, Peaxi162Scf00678g00310, Peaxi162Scf01116t00022, Peaxi162Scf01051g00145, Peaxi162Scf00291t00091, Peaxi162Scf00080t00051, Peaxi162Scf00594t00021, Peaxi162Scf00040t00291, Peaxi162Scf01364g00011, Peaxi162Scf01099t00001, Peaxi162Scf00202t00121, Peaxi162Scf00287g01811, Peaxi162Scf00058t00091,
Peaxi162Scf00378t00082, Peaxi162Scf00479g00033, Peaxi162Scf00606t00021, Peaxi162Scf00451g00325, Peaxi162Scf00003g00134, Peaxi162Scf00529t00041, Peaxi162Scf00369t00121, Peaxi162Scf00328g00120, Peaxi162Scf00245g00416, Peaxi162Scf00358g00036, Peaxi162Scf00048t00191, Peaxi162Scf00119g00126, Peaxi162Scf00336t00061, Peaxi162Scf00484t00011, Peaxi162Scf00691t00011, Peaxi162Scf01217t00001, Peaxi162Scf00268g01426, Peaxi162Scf00840g00021, Peaxi162Scf00883g00099, Peaxi162Scf00289t00041, Peaxi162Scf00061g00119, Peaxi162Scf00212t00081, Peaxi162Scf01013g00025, Peaxi162Scf00529t00051, Peaxi162Scf00692g00416,
Peaxi162Scf00064g00062, Peaxi162Scf00286g00643, Peaxi162Scf00294t00071, Peaxi162Scf00036g01621, Peaxi162Scf00003g03237, Peaxi162Scf00121t00221, Peaxi162Scf01192t00031, Peaxi162Scf00109g00516, Peaxi162Scf00475g00310, Peaxi162Scf00129t00122, Peaxi162Scf00545t00051, Peaxi162Scf00382t00081, Peaxi162Scf00121t00001, Peaxi162Scf00076g00717, Peaxi162Scf01566g00007, Peaxi162Scf00478g00110, Peaxi162Scf00768g00112, Peaxi162Scf00073t00141, Peaxi162Scf00068t00001, Peaxi162Scf01233g00008, Peaxi162Scf00175g00810, Peaxi162Scf00099t00181, Peaxi162Scf00293t00061, Peaxi162Scf00035t00191, Peaxi162Scf01185t00031,
Peaxi162Scf00014t00171, Peaxi162Scf00170g00008, Peaxi162Scf00131g01119, Peaxi162Scf00381t00101, Peaxi162Scf00897g00015, Peaxi162Scf00063t00241, Peaxi162Scf00005t00241, Peaxi162Scf01967t00001, Peaxi162Scf00745g00852, Peaxi162Scf00626t00071, Peaxi162Scf00024t00032, Peaxi162Scf00299g00018, Peaxi162Scf65753g00006, Peaxi162Scf00081g00127, Peaxi162Scf00104t00141, Peaxi162Scf00068t00241, Peaxi162Scf00961t00021, Peaxi162Scf00252g01216, Peaxi162Scf00981g00421, Peaxi162Scf00207g01617, Peaxi162Scf00386g00532, Peaxi162Scf00741t00001, Peaxi162Scf00433t00021, Peaxi162Scf00650t00034, Peaxi162Scf00177t00034,
Peaxi162Scf00243t00141, Peaxi162Scf00147g01916, Peaxi162Scf00317t00051, Peaxi162Scf00271g00220, Peaxi162Scf00658g00631, Peaxi162Scf00003g03826, Peaxi162Scf00106t00131, Peaxi162Scf00178g00113, Peaxi162Scf00826t00021, Peaxi162Scf00184g00416, Peaxi162Scf00610g00034, Peaxi162Scf00301t00041, Peaxi162Scf01542g00010, Peaxi162Scf00001t00191, Peaxi162Scf00024g02014, Peaxi162Scf00779g00032, Peaxi162Scf00302g00142, Peaxi162Scf01248g00212, Peaxi162Scf00416g00517, Peaxi162Scf00145t00191, Peaxi162Scf00314g01032, Peaxi162Scf00229t00161, Peaxi162Scf00287t00101, Peaxi162Scf00006t00251, Peaxi162Scf00229t00071,
Peaxi162Scf00253t00041, Peaxi162Scf00165t00052, Peaxi162Scf00938g00429, Peaxi162Scf03439t00001, Peaxi162Scf00016g02127, Peaxi162Scf00151t00061, Peaxi162Scf00010t00201, Peaxi162Scf00164t00162, Peaxi162Scf01175g00017, Peaxi162Scf00021g01316, Peaxi162Scf00261t00191, Peaxi162Scf00286g00529, Peaxi162Scf00115g00102, Peaxi162Scf00241g00135, Peaxi162Scf00311g00059, Peaxi162Scf00049t00121, Peaxi162Scf00087g00091, Peaxi162Scf00193t00091, Peaxi162Scf00218t00012, Peaxi162Scf00667t00061, Peaxi162Scf00237g00201, Peaxi162Scf00791g00422, Peaxi162Scf00013t00221, Peaxi162Scf00801t00052, Peaxi162Scf00322t00021,
Peaxi162Scf01270t00002, Peaxi162Scf01780t00001, Peaxi162Scf00135g00213, Peaxi162Scf00947t00002, Peaxi162Scf00124t00131, Peaxi162Scf00397g00009, Peaxi162Scf00409t00091, Peaxi162Scf00755g00021, Peaxi162Scf00651g00617, Peaxi162Scf00291g00210, Peaxi162Scf00296t00121, Peaxi162Scf00036g00710, Peaxi162Scf00002t00371, Peaxi162Scf00501t00031, Peaxi162Scf00169t00131, Peaxi162Scf00038g01247, Peaxi162Scf00203g00110, Peaxi162Scf00068t00101, Peaxi162Scf00966g00124, Peaxi162Scf00012t00031, Peaxi162Scf00499t00031, Peaxi162Scf00035g00412, Peaxi162Scf00011g01013, Peaxi162Scf00011t00291, Peaxi162Scf00096g01849,
Peaxi162Scf00294g00411, Peaxi162Scf00470g00024, Peaxi162Scf00305g00517, Peaxi162Scf01113t00001, Peaxi162Scf00522t00031, Peaxi162Scf00016g02743, Peaxi162Scf00000g00498, Peaxi162Scf00137t00171

Regulon: Peaxi162Scf00096g01849 targets
